MapMan bin: Protein modification > glycosylation > N-linked glycosylation > dolichol-phosphate-linked oligosaccharide precursor assembly > ALG13-ALG14 UDP-N-acetylglucosamine transferase heterodimer > membrane-anchor component ALG14
Species: Brassica oleracea
Database: MapMan bin assignment (PLAZA 5.0)
Identifier: 18.1.1.4.2.2
Parent bin: Protein modification > glycosylation > N-linked glycosylation > dolichol-phosphate-linked oligosaccharide precursor assembly > ALG13-ALG14 UDP-N-acetylglucosamine transferase heterodimer

Genes assigned to this bin (3):
- BolC1t01175H
- BolC7t45459H
- BolC8t48554H
